NAD(+) biosynthesis in Arthrobotrys flagrans

Class: Cofactor biosynthesis. Proteins placed by automatic annotation (unreviewed entries).

Sub-pathway: nicotinate D-ribonucleotide from nicotinate
Step 1 of 1: nicotinate phosphoribosyltransferase (EC 6.3.4.21). Genes: DFL_002574 (A0A437AC10)
  5-phospho-alpha-D-ribose 1-diphosphate + nicotinate + ATP + H2O = nicotinate beta-D-ribonucleotide + ADP + phosphate + diphosphate [RHEA:36163]

Sub-pathway: quinolinate from L-kynurenine
Step 1 of 3: kynurenine 3-monooxygenase (EC 1.14.13.9). Genes: BNA4 (DFL_002508, A0A437AAN4)
  L-kynurenine + NADPH + O2 + H(+) = 3-hydroxy-L-kynurenine + NADP(+) + H2O [RHEA:20545]
Step 2 of 3: kynureninase (EC 3.7.1.3). Genes: BNA5 (DFL_000983, A0A437AFV4)
  3-hydroxy-L-kynurenine + H2O = 3-hydroxyanthranilate + L-alanine + H(+) [RHEA:25143]
  L-kynurenine + H2O = anthranilate + L-alanine + H(+) [RHEA:16813]
Step 3 of 3: 3-hydroxyanthranilate 3,4-dioxygenase (EC 1.13.11.6). Genes: BNA1 (DFL_004155, A0A437A3X1)
  3-hydroxyanthranilate + O2 = (2Z,4Z)-2-amino-3-carboxymuconate 6-semialdehyde [RHEA:17953]

Sub-pathway: nicotinate D-ribonucleotide from quinolinate
Step 1 of 1: nicotinate-nucleotide diphosphorylase (carboxylating) (EC 2.4.2.19). Genes: DFL_002765 (A0A437ABE0)
  nicotinate beta-D-ribonucleotide + CO2 + diphosphate = quinolinate + 5-phospho-alpha-D-ribose 1-diphosphate + 2 H(+) [RHEA:12733]

Sub-pathway: deamido-NAD(+) from nicotinate D-ribonucleotide
Step 1 of 1: nicotinate-nucleotide adenylyltransferase (EC 2.7.7.18); nicotinamide-nucleotide adenylyltransferase (EC 2.7.7.1). Genes: DFL_002219 (A0A437AAV4)
  nicotinate beta-D-ribonucleotide + ATP + H(+) = deamido-NAD(+) + diphosphate [RHEA:22860]
  beta-nicotinamide D-ribonucleotide + ATP + H(+) = diphosphate + NAD(+) [RHEA:21360]

Sub-pathway: NAD(+) from deamido-NAD(+) (L-Gln route)
Step 1 of 1: NAD(+) synthase (glutamine-hydrolyzing) (EC 6.3.5.1). Genes: DFL_002180 (A0A437AAR6)
  deamido-NAD(+) + L-glutamine + ATP + H2O = L-glutamate + AMP + diphosphate + NAD(+) + H(+) [RHEA:24384]
